Pathway: beta-Alanine metabolism - Methylobacterium radiotolerans
KEGG pathway mrd00410
Organism: Methylobacterium radiotolerans (Prokaryotes > Bacteria > Alphaproteobacteria > Methylobacterium)
The steps and any description are KEGG's general ones. This genome's genes are matched to them by orthology.
Class: Metabolism > Metabolism of other amino acids

Reactions:
* Propenoyl-CoA <=> 3-Hydroxypropionyl-CoA. 3-Hydroxypropionyl-CoA <=> Propenoyl-CoA + H2O (R03045, EC 4.2.1.17). Catalysed by enoyl-CoA hydratase: Mrad2831_3781; 3-hydroxyacyl-CoA dehydrogenase / enoyl-CoA hydratase / 3-hydroxybutyryl-CoA epimerase: Mrad2831_0006.
* 3-Oxopropanoate => Acetyl-CoA. 3-Oxopropanoate + CoA + NAD+ <=> Acetyl-CoA + CO2 + NADH + H+ (R00705, EC 1.2.1.18, 1.2.1.27). Catalysed by malonate-semialdehyde dehydrogenase (acetylating) / methylmalonate-semialdehyde dehydrogenase: Mrad2831_3785.
* 3-Oxopropanoate => Acetyl-CoA. 3-Oxopropanoate + CoA + NADP+ <=> Acetyl-CoA + CO2 + NADPH + H+ (R00706, EC 1.2.1.18). Catalysed by malonate-semialdehyde dehydrogenase (acetylating) / methylmalonate-semialdehyde dehydrogenase: Mrad2831_3785.
* 3-Oxopropanoate <=> beta-Alanine. L-Alanine + 3-Oxopropanoate <=> Pyruvate + beta-Alanine (R00907, EC 2.6.1.18). Catalysed by beta-alanine--pyruvate transaminase: Mrad2831_1078.
* beta-Alanine => Pantothenate. ATP + (R)-Pantoate + beta-Alanine <=> AMP + Diphosphate + Pantothenate (R02473, EC 6.3.2.1). Catalysed by pantoate--beta-alanine ligase: Mrad2831_4085.
* Malonyl-CoA => Acetyl-CoA. Malonyl-CoA <=> Acetyl-CoA + CO2 (R00233, EC 4.1.1.9). Catalysed by malonyl-CoA decarboxylase: Mrad2831_1479.
* 5,6-Dihydrouracil <=> 3-Ureidopropionate. 5,6-Dihydrouracil + H2O <=> 3-Ureidopropionate (R02269, EC 3.5.2.2). Catalysed by dihydropyrimidinase: Mrad2831_3941.
* 3-Ureidopropionate <=> beta-Alanine. 3-Ureidopropionate + H2O <=> beta-Alanine + CO2 + Ammonia (R00905, EC 3.5.1.6). Catalysed by beta-ureidopropionase / N-carbamoyl-L-amino-acid hydrolase: Mrad2831_1574, Mrad2831_3071, Mrad2831_4391, Mrad2831_5802, Mrad2831_5813.
* 3-Aminopropanal => beta-Alanine. 3-Aminopropanal + NAD+ + H2O <=> beta-Alanine + NADH + H+ (R00904, EC 1.2.1.3). Catalysed by aldehyde dehydrogenase (NAD+): Mrad2831_3253, Mrad2831_4757, Mrad2831_4827.
* 4-Aminobutyraldehyde => 4-Aminobutanoate. 4-Aminobutyraldehyde + NAD+ + H2O <=> 4-Aminobutanoate + NADH + H+ (R02549, EC 1.2.1.3). Catalysed by aldehyde dehydrogenase (NAD+): Mrad2831_3253, Mrad2831_4757, Mrad2831_4827.
